RNA biosynthesis > DNA-dependent RNA polymerase complexes > RNA polymerase II complex > subunit NRPB11
Beta vulgaris subsp. vulgaris, MapMan bin assignment (MapMan store resource 534)

Identifier: 15.1.2.8
Parent bin: RNA biosynthesis > DNA-dependent RNA polymerase complexes > RNA polymerase II complex

Genes assigned to this bin (1):
- bv3_065690_wkmk
